Organism: Marchantia polymorpha subsp. ruderalis. Proteins placed by automatic annotation (unreviewed entries).

Sub-pathway: putrescine from L-ornithine
Step 1 of 1: ornithine decarboxylase (EC 4.1.1.17). Genes: AXG93_436s1300 (A0A176VBL3)
  L-ornithine + H(+) = putrescine + CO2 [RHEA:22964]

Pathway: putrescine biosynthesis via L-ornithine pathway (amine and polyamine biosynthesis) in Marchantia polymorpha subsp. ruderalis.
